# Protein biosynthesis > organelle machinery > translation initiation > initiation factor (IF-2)

Organism: Sequoiadendron giganteum
Source: MapMan bin assignment (PLAZA 5.0)

Genes assigned to this bin (2):
- SEGI_10904
- SEGI_17195

Identifier: 17.7.3.3
Parent bin: Protein biosynthesis > organelle machinery > translation initiation
